A KEGG organism pathway
Organism: Thermotoga maritima MSB8 (Prokaryotes > Bacteria > Thermotogota > Thermotoga)
Genes are placed on KEGG's reference pathway by orthology. The organism may not use every step.

## Reactions
- 2-Methoxy-6-all-trans-polyprenyl-1,4-benzoquinol => 5-Methoxy-2-methyl-3-(all-trans-polyprenyl)benzene-1,4-diol. S-Adenosyl-L-methionine + 2-Methoxy-6-all-trans-polyprenyl-1,4-benzoquinol <=> S-Adenosyl-L-homocysteine + 5-Methoxy-2-methyl-3-(all-trans-polyprenyl)benzene-1,4-diol (R09737, EC 2.1.1.201). Catalysed by demethylmenaquinone methyltransferase / 2-methoxy-6-polyprenyl-1,4-benzoquinol methylase: Tmari_0754.
- 1,4-Dihydroxy-2-naphthoate + all-trans-Polyprenyl diphosphate => Demethylmenaquinol. all-trans-Polyprenyl diphosphate + 1,4-Dihydroxy-2-naphthoate <=> Demethylmenaquinol + Diphosphate + CO2 (R10757, EC 2.5.1.74). Catalysed by 1,4-dihydroxy-2-naphthoate polyprenyltransferase: Tmari_1536.
- Demethylmenaquinol => Menaquinol. Demethylmenaquinol + S-Adenosyl-L-methionine <=> Menaquinol + S-Adenosyl-L-homocysteine (R09736, EC 2.1.1.163). Catalysed by demethylmenaquinone methyltransferase / 2-methoxy-6-polyprenyl-1,4-benzoquinol methylase: Tmari_0754.
- 2-Polyprenyl-6-methoxy-1,4-benzoquinone + S-Adenosyl-L-methionine <=> 2-Polyprenyl-3-methyl-6-methoxy-1,4-benzoquinone + S-Adenosyl-L-homocysteine (R08774). Catalysed by demethylmenaquinone methyltransferase / 2-methoxy-6-polyprenyl-1,4-benzoquinol methylase: Tmari_0754.

Name of this pathway: Ubiquinone and other terpenoid-quinone biosynthesis - Thermotoga maritima MSB8
KEGG pathway tmm00130
Class: Metabolism > Metabolism of cofactors and vitamins
